Biotin biosynthesis in Psychroflexus aurantiacus

Class: Cofactor biosynthesis. Proteins placed by automatic annotation (unreviewed entries).

Sub-pathway: 7,8-diaminononanoate from 8-amino-7-oxononanoate (SAM route)
Step 1 of 1: adenosylmethionine--8-amino-7-oxononanoate transaminase (EC 2.6.1.62). Genes: bioA (G3567_00350, A0A6B3QWX5)
  (8S)-8-amino-7-oxononanoate + S-adenosyl-L-methionine = S-adenosyl-4-methylsulfanyl-2-oxobutanoate + (7R,8S)-7,8-diammoniononanoate [RHEA:16861]

Sub-pathway: biotin from 7,8-diaminononanoate
Step 1 of 2: dethiobiotin synthase (EC 6.3.3.3). Genes: bioD (G3567_00355, A0A6B3R0T8)
  (7R,8S)-7,8-diammoniononanoate + CO2 + ATP = (4R,5S)-dethiobiotin + ADP + phosphate + 3 H(+) [RHEA:15805]
Step 2 of 2: biotin synthase (EC 2.8.1.6). Genes: bioB (G3567_02170, A0A6B3R4Y8)
  (4R,5S)-dethiobiotin + (sulfur carrier)-SH + 2 reduced [2Fe-2S]-[ferredoxin] + 2 S-adenosyl-L-methionine = (sulfur carrier)-H + biotin + 2 5'-deoxyadenosine + 2 L-methionine + 2 oxidized [2Fe-2S]-[ferredoxin] [RHEA:22060]
